L-histidine biosynthesis in Chryseobacterium cheonjiense

Class: Amino-acid biosynthesis. Proteins placed by automatic annotation (unreviewed entries).

Sub-pathway: L-histidine from 5-phospho-alpha-D-ribose 1-diphosphate
Step 1 of 9: ATP phosphoribosyltransferase (EC 2.4.2.17). Genes: hisG (HHL20_07665, A0A7Y0FII3)
  1-(5-phospho-beta-D-ribosyl)-ATP + diphosphate = 5-phospho-alpha-D-ribose 1-diphosphate + ATP [RHEA:18473]
Step 3 of 9: phosphoribosyl-AMP cyclohydrolase (EC 3.5.4.19); phosphoribosyl-ATP diphosphatase (EC 3.6.1.31). Genes: hisI (HHL20_07700, A0A7Y0A5W5)
  1-(5-phospho-beta-D-ribosyl)-5'-AMP + H2O = 1-(5-phospho-beta-D-ribosyl)-5-[(5-phospho-beta-D-ribosylamino)methylideneamino]imidazole-4-carboxamide [RHEA:20049]
  1-(5-phospho-beta-D-ribosyl)-ATP + H2O = 1-(5-phospho-beta-D-ribosyl)-5'-AMP + diphosphate + H(+) [RHEA:22828]
Step 4 of 9: 1-(5-phosphoribosyl)-5-[(5-phosphoribosylamino)methylideneamino]imidazole-4-carboxamide isomerase (EC 5.3.1.16). Genes: hisA (HHL20_07690, A0A7Y0A5T0)
  1-(5-phospho-beta-D-ribosyl)-5-[(5-phospho-beta-D-ribosylamino)methylideneamino]imidazole-4-carboxamide = 5-[(5-phospho-1-deoxy-D-ribulos-1-ylimino)methylamino]-1-(5-phospho-beta-D-ribosyl)imidazole-4-carboxamide [RHEA:15469]
Step 5 of 9: imidazole glycerol-phosphate synthase (EC 4.3.2.10). Genes: hisF (HHL20_01450, A0A7Y0A3Q1), hisF (HHL20_07695, A0A7Y0A643)
  5-[(5-phospho-1-deoxy-D-ribulos-1-ylimino)methylamino]-1-(5-phospho-beta-D-ribosyl)imidazole-4-carboxamide + L-glutamine = D-erythro-1-(imidazol-4-yl)glycerol 3-phosphate + 5-amino-1-(5-phospho-beta-D-ribosyl)imidazole-4-carboxamide + L-glutamate + H(+) [RHEA:24793]
Step 5 of 9: imidazole glycerol-phosphate synthase (EC 4.3.2.10); glutaminase (EC 3.5.1.2). Genes: hisH (HHL20_01445, A0A7Y0A3R4), hisH (HHL20_07685, A0A7Y0A5T2)
  5-[(5-phospho-1-deoxy-D-ribulos-1-ylimino)methylamino]-1-(5-phospho-beta-D-ribosyl)imidazole-4-carboxamide + L-glutamine = D-erythro-1-(imidazol-4-yl)glycerol 3-phosphate + 5-amino-1-(5-phospho-beta-D-ribosyl)imidazole-4-carboxamide + L-glutamate + H(+) [RHEA:24793]
  L-glutamine + H2O = L-glutamate + NH4(+) [RHEA:15889]
Step 6 of 9: imidazoleglycerol-phosphate dehydratase (EC 4.2.1.19); histidinol-phosphatase (EC 3.1.3.15). Genes: hisB (HHL20_07680, A0A7Y0A695)
  D-erythro-1-(imidazol-4-yl)glycerol 3-phosphate = 3-(imidazol-4-yl)-2-oxopropyl phosphate + H2O [RHEA:11040]
  L-histidinol phosphate + H2O = L-histidinol + phosphate [RHEA:14465]
Step 7 of 9: histidinol-phosphate transaminase (EC 2.6.1.9). Genes: hisC (HHL20_07675, A0A7Y0FIH8)
  L-histidinol phosphate + 2-oxoglutarate = 3-(imidazol-4-yl)-2-oxopropyl phosphate + L-glutamate [RHEA:23744]
Step 9 of 9: histidinol dehydrogenase (EC 1.1.1.23). Genes: hisD (HHL20_07670, A0A7Y0FIC6)
  L-histidinol + 2 NAD(+) + H2O = L-histidine + 2 NADH + 3 H(+) [RHEA:20641]
